One subsystem of EMBL GEMs Sunxiuqinia elliptica CGMCC 1 9156, a genome-scale metabolic model of Sunxiuqinia elliptica CGMCC 1 9156: 24 reactions and 19 genes.
The model file names no subsystems; reactions are grouped by the subsystem or pathway that their identifiers have in BiGG, VMH, KEGG or MetaCyc, so a group may be only a fragment of its pathway.

reaction | equation | compartment | EC | gene rule | PMID
4-aminobutyrate transaminase | 4-Aminobutanoate + 2-Oxoglutarate => L-Glutamate + Succinic semialdehyde | cytosol | 2.6.1.19 | WP_093920432.1 | -
N-acetylglutamate synthase | Acetyl-CoA + L-Glutamate => N-Acetyl-L-glutamate + CoA + H+ | cytosol | 2.3.1.1 | - | -
Acetylglutamate kinase | N-Acetyl-L-glutamate + ATP => N-Acetyl-L-glutamyl 5-phosphate + ADP | cytosol | 2.7.2.8 | WP_093920012.1 | -
N-acetyl-g-glutamyl-phosphate reductase | N-Acetyl-L-glutamate 5-semialdehyde + NADP+ + Phosphate <=> N-Acetyl-L-glutamyl 5-phosphate + H+ + NADPH | cytosol | 1.2.1.38 | WP_093920007.1 | -
Acetylornithine transaminase | N2-Acetyl-L-ornithine + 2-Oxoglutarate <=> N-Acetyl-L-glutamate 5-semialdehyde + L-Glutamate | cytosol | 2.6.1.11 | WP_093920132.1 | -
N-acetylornithine deacetylase | N-Acetyl-L-glutamate 5-semialdehyde + H2O => Acetate + L-Glutamate 5-semialdehyde | cytosol | - | WP_093919465.1 | -
L-glutamate 5-semialdehyde dehydratase (spontaneous) | L-Glutamate 5-semialdehyde => 1-Pyrroline-5-carboxylate + H+ + H2O | cytosol | - | none (spontaneous) | -
1-pyrroline-5-carboxylate dehydrogenase | 1-Pyrroline-5-carboxylate + 2 H2O + NAD+ => L-Glutamate + H+ + NADH | cytosol | 1.5.1.12 | WP_093920826.1 | -
Glutamate 5-kinase | ATP + L-Glutamate => ADP + L-Glutamate 5-phosphate | cytosol | 2.7.2.11 | WP_093920009.1 | -
Glutamate-5-semialdehyde dehydrogenase | L-Glutamate 5-phosphate + H+ + NADPH => L-Glutamate 5-semialdehyde + NADP+ + Phosphate | cytosol | 1.2.1.41 | WP_093920010.1 | -
Glutamate 5 semialdehyde dehydrogenase | L-Glutamate 5-phosphate + H+ + NADH => L-Glutamate 5-semialdehyde + NAD+ + Phosphate | cytosol | 1.2.1.41 | WP_093920010.1 | -
Pyrroline-5-carboxylate reductase | 1-Pyrroline-5-carboxylate + 2 H+ + NADPH => NADP+ + L-Proline | cytosol | 1.5.1.2 | WP_093920008.1 | -
Proline dehydrogenase | FAD + L-Proline => 1-Pyrroline-5-carboxylate + FADH2 + H+ | cytosol | 1.5.99.8 | WP_093918841.1 | -
Pyrroline-5-carboxylate reductase(nadh) | 1-Pyrroline-5-carboxylate + 2 H+ + NADH => NAD+ + L-Proline | cytosol | 1.5.99.8 | WP_093920008.1 | -
Succinate-semialdehyde dehydrogenase (NAD) | H2O + NAD+ + Succinic semialdehyde => 2 H+ + NADH + Succinate | cytosol | 1.2.1.24 | WP_093918082.1 | -
Succinate-semialdehyde dehydrogenase (NADP) | H2O + NADP+ + Succinic semialdehyde => 2 H+ + NADPH + Succinate | cytosol | 1.2.1.79 | WP_093918082.1 | -
Acetylornithine deacetylase | N2-Acetyl-L-ornithine + H2O => Acetate + Ornithine | cytosol | 3.5.1.16 | WP_093919465.1 | -
Ornithine carbamoyltransferase | Carbamoyl phosphate + Ornithine <=> L-Citrulline + H+ + Phosphate | cytosol | 2.1.3.3 | WP_093920011.1 or WP_093921365.1 | -
Argininosuccinate synthase | L-Aspartate + ATP + L-Citrulline => AMP + N(omega)-(L-Arginino)succinate + H+ + Diphosphate | cytosol | 6.3.4.5 | WP_093919244.1 or WP_093920006.1 | -
Argininosuccinate lyase | N(omega)-(L-Arginino)succinate <=> L-Arginine + Fumarate | cytosol | 4.3.2.1 | WP_093919244.1 | -
Arginine decarboxylase | L-Arginine + H+ => Agmatine + CO2 | cytosol | 4.1.1.19 | WP_093920024.1 | -
Ornithine transaminase | 2-Oxoglutarate + Ornithine => L-Glutamate + L-Glutamate 5-semialdehyde | cytosol | 2.6.1.13 | WP_093920132.1 | -
Aminopeptidase (pro-gly) | H2O + L-Prolinylglycine => Glycine + L-Proline | cytosol | - | WP_093919092.1 | -
Carbamoyl-phosphate synthase (glutamine-hydrolysing) | 2 ATP + L-Glutamine + H2O + Bicarbonate => 2 ADP + Carbamoyl phosphate + L-Glutamate + 2 H+ + Phosphate | cytosol | 6.3.5.5 | WP_093920131.1 or (WP_093920003.1 and WP_093920131.1) | -

Genes: WP_093920432.1, WP_093920012.1, WP_093919465.1, WP_093920132.1, WP_093920007.1, WP_093919092.1, WP_093920024.1, WP_093919244.1, WP_093920006.1, WP_093920131.1, WP_093920003.1, WP_093920010.1, WP_093920009.1, WP_093920011.1, WP_093921365.1, WP_093920826.1, WP_093920008.1, WP_093918841.1, WP_093918082.1

Subsystem: Arginine and proline metabolism